A KEGG organism pathway
Organism: Mycolicibacterium insubricum (Prokaryotes > Bacteria > Actinomycetota > Mycolicibacterium)
Projected from a reference pathway through KEGG orthologs, so not all of it need apply to this organism.

Reaction sequence 1:
(1) Propanoyl-CoA => (S)-Methylmalonyl-CoA. ATP + Propanoyl-CoA + HCO3- <=> ADP + Orthophosphate + (S)-Methylmalonyl-CoA (R01859, EC 6.4.1.3). Catalysed by acetyl-CoA/propionyl-CoA/long-chain acyl-CoA carboxylase, biotin carboxylase, biotin carboxyl carrier protein: MINS_15780; acetyl-CoA/propionyl-CoA carboxylase carboxyl transferase subunit: MINS_32360; propionyl-CoA/long-chain acyl-CoA carboxylase carboxyl transferase subunit: MINS_15840; acyl-CoA carboxylase epsilon subunit: MINS_15830.
(2) (S)-Methylmalonyl-CoA <=> (R)-Methylmalonyl-CoA. (R)-Methylmalonyl-CoA <=> (S)-Methylmalonyl-CoA (R02765, EC 5.1.99.1). Catalysed by methylmalonyl-CoA/ethylmalonyl-CoA epimerase: mce (MINS_36320).
(3) (R)-Methylmalonyl-CoA <=> Succinyl-CoA (R00833, EC 5.4.99.2). Catalysed by methylmalonyl-CoA mutase: mutA (MINS_24690), MINS_24700.

Further reactions:
* Propanoyl-CoA <=> Propenoyl-CoA. Propanoyl-CoA + Oxygen <=> Propenoyl-CoA + Hydrogen peroxide (R12356, EC 1.3.3.6). Catalysed by acyl-CoA oxidase: MINS_32860.
* Propenoyl-CoA <=> 3-Hydroxypropionyl-CoA. 3-Hydroxypropionyl-CoA <=> Propenoyl-CoA + H2O (R03045, EC 4.2.1.17). Catalysed by enoyl-CoA hydratase: echA17 (MINS_19340), MINS_24510, MINS_34410, MINS_38870; 3-hydroxyacyl-CoA dehydrogenase / enoyl-CoA hydratase / 3-hydroxybutyryl-CoA epimerase: MINS_40870.
* 3-Oxopropanoate => Acetyl-CoA. 3-Oxopropanoate + CoA + NAD+ <=> Acetyl-CoA + CO2 + NADH + H+ (R00705, EC 1.2.1.18, 1.2.1.27). Catalysed by malonate-semialdehyde dehydrogenase (acetylating) / methylmalonate-semialdehyde dehydrogenase: mmsA (MINS_13980).
* 3-Oxopropanoate => Acetyl-CoA. 3-Oxopropanoate + CoA + NADP+ <=> Acetyl-CoA + CO2 + NADPH + H+ (R00706, EC 1.2.1.18). Catalysed by malonate-semialdehyde dehydrogenase (acetylating) / methylmalonate-semialdehyde dehydrogenase: mmsA.
* Oxaloacetate + Propanoyl-CoA <=> 2-Methylcitrate. 2-Methylcitrate + CoA <=> Propanoyl-CoA + Oxaloacetate + H2O (R00931, EC 2.3.3.5). Catalysed by 2-methylcitrate synthase: gltA1 (MINS_21400).
* 2-Methylcitrate => (Z)-But-2-ene-1,2,3-tricarboxylate. 2-Methylcitrate <=> (Z)-But-2-ene-1,2,3-tricarboxylate + H2O (R04424, EC 4.2.1.79). Catalysed by 2-methylcitrate dehydratase: MINS_21380.
* (Z)-But-2-ene-1,2,3-tricarboxylate <=> (2S,3R)-3-Hydroxybutane-1,2,3-tricarboxylate. (2S,3R)-3-Hydroxybutane-1,2,3-tricarboxylate <=> (Z)-But-2-ene-1,2,3-tricarboxylate + H2O (R04425, EC 4.2.1.99). Catalysed by aconitate hydratase A / 2-methylisocitrate dehydratase: MINS_24540.
* (2S,3R)-3-Hydroxybutane-1,2,3-tricarboxylate <=> Succinate. (2S,3R)-3-Hydroxybutane-1,2,3-tricarboxylate <=> Pyruvate + Succinate (R00409, EC 4.1.3.30). Catalysed by isocitrate/methylisocitrate lyase: aceA (MINS_10900); methylisocitrate lyase: prpB (MINS_21390).
* Propanoyl-CoA <=> Propionyladenylate. Propionyladenylate + CoA <=> AMP + Propanoyl-CoA (R00926, EC 6.2.1.1). Catalysed by acetyl-CoA synthetase: MINS_01830.
* Propionyladenylate <=> Propanoate. ATP + Propanoate <=> Diphosphate + Propionyladenylate (R01354, EC 6.2.1.1). Catalysed by acetyl-CoA synthetase: MINS_01830.
* Propanoyl phosphate <=> Propanoyl-CoA. Propanoyl-CoA + Orthophosphate <=> Propanoyl phosphate + CoA (R00921, EC 2.3.1.8). Catalysed by phosphate acetyltransferase: pta (MINS_10040).
* Thiamin diphosphate + 2-Oxobutanoate => 2-(alpha-Hydroxypropyl)thiamine diphosphate. 2-Oxobutanoate + Thiamin diphosphate <=> 2-(alpha-Hydroxypropyl)thiamine diphosphate + CO2 (R10996, EC 1.2.4.4). Catalysed by 2-oxoisovalerate dehydrogenase E1 component subunit alpha: MINS_34440; 2-oxoisovalerate dehydrogenase E1 component subunit beta: MINS_34430.
* 2-(alpha-Hydroxypropyl)thiamine diphosphate + Enzyme N6-(lipoyl)lysine <=> Enzyme N6-(S-propyldihydrolipoyl)lysine + Thiamin diphosphate (R10997, EC 1.2.4.4). Catalysed by 2-oxoisovalerate dehydrogenase E1 component subunit alpha: MINS_34440; 2-oxoisovalerate dehydrogenase E1 component subunit beta: MINS_34430.
* Enzyme N6-(S-propyldihydrolipoyl)lysine => Enzyme N6-(dihydrolipoyl)lysine + Propanoyl-CoA. Propanoyl-CoA + Enzyme N6-(dihydrolipoyl)lysine <=> CoA + Enzyme N6-(S-propyldihydrolipoyl)lysine (R10998, EC 2.3.1.168). Catalysed by 2-oxoisovalerate dehydrogenase E2 component (dihydrolipoyl transacylase): MINS_34420.
* Enzyme N6-(dihydrolipoyl)lysine => Enzyme N6-(lipoyl)lysine. Enzyme N6-(dihydrolipoyl)lysine + NAD+ <=> Enzyme N6-(lipoyl)lysine + NADH + H+ (R07618, EC 1.8.1.4). Catalysed by dihydrolipoyl dehydrogenase: lpdA (MINS_10850).
* Propanoate <=> Propanoyl phosphate. ATP + Propanoate <=> ADP + Propanoyl phosphate (R01353, EC 2.7.2.1). Catalysed by acetate kinase: ackA (MINS_10050).
* beta-Alanine <=> 3-Oxopropanoate. beta-Alanine + 2-Oxoglutarate <=> 3-Oxopropanoate + L-Glutamate (R00908, EC 2.6.1.19). Catalysed by 4-aminobutyrate aminotransferase / (S)-3-amino-2-methylpropionate transaminase / 5-aminovalerate transaminase: MINS_42660.
* Acetyl-CoA => Malonyl-CoA. ATP + Acetyl-CoA + HCO3- <=> ADP + Orthophosphate + Malonyl-CoA (R00742, EC 6.4.1.2). Catalysed by acetyl-CoA carboxylase biotin carboxyl carrier protein: MINS_16410; acetyl-CoA/propionyl-CoA/long-chain acyl-CoA carboxylase, biotin carboxylase, biotin carboxyl carrier protein: MINS_15780; acetyl-CoA/propionyl-CoA carboxylase carboxyl transferase subunit: MINS_32360.
* (S)-Methylmalonate semialdehyde => Propanoyl-CoA. (S)-Methylmalonate semialdehyde + CoA + NAD+ <=> Propanoyl-CoA + CO2 + NADH + H+ (R00935, EC 1.2.1.27). Catalysed by malonate-semialdehyde dehydrogenase (acetylating) / methylmalonate-semialdehyde dehydrogenase: mmsA.
* Succinate <=> Succinyl-CoA. ATP + Succinate + CoA <=> ADP + Orthophosphate + Succinyl-CoA (R00405, EC 6.2.1.5). Catalysed by succinyl-CoA synthetase alpha subunit: sucD (MINS_40030); succinyl-CoA synthetase beta subunit: sucC (MINS_40040).
* 2-Hydroxybutanoic acid <=> 2-Oxobutanoate. 2-Hydroxybutanoic acid + NAD+ <=> 2-Oxobutanoate + NADH + H+ (R01000, EC 1.1.1.27). Catalysed by L-lactate dehydrogenase: ldh (MINS_07660).

Compounds on the reference map, across all species:
Acetyl-CoA; Succinate; Thiamin diphosphate; Malonyl-CoA; Succinyl-CoA; beta-Alanine; Propanoyl-CoA; 2-Oxobutanoate; Glycerone phosphate; Propanoate; (S)-Lactate; 3-Oxopropanoate; (S)-Lactaldehyde; Propanal; Acrylic acid; Methylglyoxal; Propane-1,2-diol; (S)-Methylmalonyl-CoA; Propynoate; Lactoyl-CoA; Propenoyl-CoA; 3-Hydroxypropanoate; (R)-Methylmalonyl-CoA; Methylmalonate; 2-Methylcitrate; beta-Alanyl-CoA; Propanoyl phosphate; (Z)-But-2-ene-1,2,3-tricarboxylate; (2S,3R)-3-Hydroxybutane-1,2,3-tricarboxylate; Hydroxyacetone; 3-Hydroxypropionyl-CoA; Propane-1-ol; Propionyladenylate; 2-Hydroxybutanoic acid; 3-Oxopropionyl-CoA; (S)-Methylmalonate semialdehyde; Enzyme N6-(lipoyl)lysine; Enzyme N6-(dihydrolipoyl)lysine; 2-(alpha-Hydroxypropyl)thiamine diphosphate; Enzyme N6-(S-propyldihydrolipoyl)lysine; 2-Methyl-trans-aconitate

Name of this pathway: Propanoate metabolism - Mycolicibacterium insubricum
KEGG pathway mij00640
Class: Metabolism > Carbohydrate metabolism

Modules complete in this genome:
* Propanoyl-CoA metabolism, propanoyl-CoA => succinyl-CoA (M00741)
* Methylcitrate cycle (M00982)

Related pathways:
* Glycolysis / Gluconeogenesis; Citrate cycle (TCA cycle); Glycine, serine and threonine metabolism; Cysteine and methionine metabolism; Valine, leucine and isoleucine degradation; beta-Alanine metabolism; Pyruvate metabolism; C5-Branched dibasic acid metabolism; Pantothenate and CoA biosynthesis
